External stimuli response > pathogen > pattern-triggered immunity (PTI) network > nematode elicitor response
Marchantia polymorpha, MapMan bin assignment (PLAZA 5.0)

Identifier: 26.9.1.3
Parent bin: External stimuli response > pathogen > pattern-triggered immunity (PTI) network
Child terms with annotated genes: External stimuli response > pathogen > pattern-triggered immunity (PTI) network > nematode elicitor response > receptor protein kinase (NILR) (1)

External stimuli response > pathogen > pattern-triggered immunity (PTI) network > nematode elicitor response > receptor protein kinase (NILR) (1):
- Mapoly0049s0132
